1-deoxy-D-xylulose 5-phosphate biosynthesis in Serratia symbiotica str. Tucson

Class: Metabolic intermediate biosynthesis. Proteins placed by automatic annotation (unreviewed entries).

Sub-pathway: 1-deoxy-D-xylulose 5-phosphate from D-glyceraldehyde 3-phosphate and pyruvate
Step 1 of 1: 1-deoxy-D-xylulose-5-phosphate synthase (EC 2.2.1.7). Genes: dxs (SSYM_2311, E9CP76)
  D-glyceraldehyde 3-phosphate + pyruvate + H(+) = 1-deoxy-D-xylulose 5-phosphate + CO2 [RHEA:12605]
